UDP-N-acetyl-alpha-D-glucosamine biosynthesis in Comamonas flocculans

Class: Nucleotide-sugar biosynthesis. Proteins placed by automatic annotation (unreviewed entries).

Sub-pathway: UDP-N-acetyl-alpha-D-glucosamine from N-acetyl-alpha-D-glucosamine 1-phosphate
Step 1 of 1: UDP-N-acetylglucosamine diphosphorylase (EC 2.7.7.23); glucosamine-1-phosphate N-acetyltransferase (EC 2.3.1.157). Genes: glmU (FOZ74_10480, A0A5B8RV73)
  N-acetyl-alpha-D-glucosamine 1-phosphate + UTP + H(+) = UDP-N-acetyl-alpha-D-glucosamine + diphosphate [RHEA:13509]
  alpha-D-glucosamine 1-phosphate + acetyl-CoA = N-acetyl-alpha-D-glucosamine 1-phosphate + CoA + H(+) [RHEA:13725]
